Unassigned in Photobacterium phosphoreum
Subsystem of Photobacterium_phosphoreum_S48_bc43_testmultiplegenomes (TheMEMOLab/SalmonMicrobialGenomeAtlas_SMGA), a genome-scale metabolic model of Photobacterium phosphoreum. It holds 4 reactions and 6 genes.

reaction | equation | compartment | EC | gene rule | PMID
Propinol Adenylate:Coa Ligase (AMP-Forming) Ec:6.2.1.17 Ec:6.2.1.1 | Propinol adenylate + CoA <=> AMP + H+ + Propanoyl-CoA | cytosol | - | Photobacterium_phosphoreum_S48_bc43__testmultiplegenomes.RAST.CDS.388 or Photobacterium_phosphoreum_S48_bc43__testmultiplegenomes.RAST.CDS.387 or Photobacterium_phosphoreum_S48_bc43__testmultiplegenomes.RAST.CDS.389 | -
ATP:(R)-Glycerate 3-Phosphotransferase Ec:2.7.1.31 | ATP + D-glycerate => 3-Phospho-D-glycerate + ADP + H+ | cytosol | - | Photobacterium_phosphoreum_S48_bc43__testmultiplegenomes.RAST.CDS.3120 | -
Isocitrate:NADP+ Oxidoreductase (Decarboxylating) Ec:1.1.1.42 | Isocitrate + NADP+ <=> oxalatosuccinate(3-) + H+ + NADPH | cytosol | 1.1.1.42 | Photobacterium_phosphoreum_S48_bc43__testmultiplegenomes.RAST.CDS.2475 or Photobacterium_phosphoreum_S48_bc43__testmultiplegenomes.RAST.CDS.2474 | -
Oxalosuccinate:NADP+ Oxidoreductase (Decarboxylating) Ec:1.1.1.42 | oxalatosuccinate(3-) + H+ => 2-Oxoglutarate + CO2 | cytosol | 1.1.1.42 | Photobacterium_phosphoreum_S48_bc43__testmultiplegenomes.RAST.CDS.2475 or Photobacterium_phosphoreum_S48_bc43__testmultiplegenomes.RAST.CDS.2474 | -